Organism: Arabidopsis thaliana
Source: MapMan bin assignment (Mercator4 X4, Ensembl Plants 39)

Component (1):
U1-70K

U1C component (1):
AT4G03120

PRP40A protein (2):
- PRP40A (pre-mRNA-processing protein 40A)
- PRP40B (pre-mRNA-processing protein 40B)

PRP40C protein (1):
- PRP40C (pre-mRNA-processing protein 40C)

RBM25 pre-mRNA regulator (1):
- AT1G60200 (splicing factor PWI domain-containing protein / RNA recognition motif (RRM)-containing protein)

DDX5 pre-mRNA regulator (2):
AT5G63120, RH20

MapMan bin: RNA processing > RNA splicing > U2-type-intron-specific major spliceosome > U1 small nuclear ribonucleoprotein particle (snRNP)
Identifier: 16.4.1.1
Parent bin: RNA processing > RNA splicing > U2-type-intron-specific major spliceosome
Child terms with annotated genes: RNA processing > RNA splicing > U2-type-intron-specific major spliceosome > U1 small nuclear ribonucleoprotein particle (snRNP) > U1-70K snRNP component (1); RNA processing > RNA splicing > U2-type-intron-specific major spliceosome > U1 small nuclear ribonucleoprotein particle (snRNP) > U1C snRNP component (1); RNA processing > RNA splicing > U2-type-intron-specific major spliceosome > U1 small nuclear ribonucleoprotein particle (snRNP) > PRP40A pre-mRNA-processing protein (2); RNA processing > RNA splicing > U2-type-intron-specific major spliceosome > U1 small nuclear ribonucleoprotein particle (snRNP) > PRP40C pre-mRNA-processing protein (1); RNA processing > RNA splicing > U2-type-intron-specific major spliceosome > U1 small nuclear ribonucleoprotein particle (snRNP) > RBM25 pre-mRNA splicing regulator (1); RNA processing > RNA splicing > U2-type-intron-specific major spliceosome > U1 small nuclear ribonucleoprotein particle (snRNP) > DDX5 pre-mRNA splicing regulator (2)
